Pathway: N-Glycan biosynthesis - Ursus americanus (American black bear)
KEGG pathway uar00510
Organism: Ursus americanus (American black bear) (Eukaryotes > Animals > Mammals > Carnivora)
The steps and any description are KEGG's general ones. This genome's genes are matched to them by orthology.
Class: Metabolism > Glycan biosynthesis and metabolism

N-glycans or asparagine-linked glycans are major constituents of glycoproteins in eukaryotes. N-glycans are covalently attached to asparagine with the consensus sequence of Asn-X-Ser/Thr by an N-glycosidic bond, GlcNAc b1- Asn. Biosynthesis of N-glycans begins on the cytoplasmic face of the ER membrane with the transferase reaction of UDP-GlcNAc and the lipid-like precursor P-Dol (dolichol phosphate) to generate GlcNAc a1- PP-Dol. After sequential addition of monosaccharides by ALG glycosyltransferases, the N-glycan precursor is attached by the OST (oligosaccharyltransferase) complex to the polypeptide chain that is being synthesized and translocated through the ER membrane. The protein-bound N-glycan precursor is subsequently trimmed, extended, and modified in the ER and Golgi by a complex series of reactions catalyzed by membrane-bound glycosidases and glycosyltransferases. N-glycans thus synthesized are classified into three types: high-mannose type, complex type, and hybrid type. Defects in N-glycan biosynthesis lead to a variety of human diseases known as congenital disorders of glycosylation.

## N-glycan precursor biosynthesis (module M00055, complete in this genome)
(1) Dolichyl phosphate => N-Acetyl-D-glucosaminyldiphosphodolichol. UDP-N-acetyl-alpha-D-glucosamine + Dolichyl phosphate <=> UMP + N-Acetyl-D-glucosaminyldiphosphodolichol (R05969, EC 2.7.8.15). Catalysed by UDP-N-acetylglucosamine--dolichyl-phosphate N-acetylglucosaminephosphotransferase: DPAGT1 (123792644).
(2) N-Acetyl-D-glucosaminyldiphosphodolichol => N,N'-Chitobiosyldiphosphodolichol. UDP-N-acetyl-D-glucosamine + N-Acetyl-D-glucosaminyldiphosphodolichol <=> UDP + N,N'-Chitobiosyldiphosphodolichol (R05970, EC 2.4.1.141). Catalysed by beta-1,4-N-acetylglucosaminyltransferase: ALG13 (123786193); beta-1,4-N-acetylglucosaminyltransferase: ALG14 (123795186).
(3) N,N'-Chitobiosyldiphosphodolichol => (GlcNAc)2 (Man)1 (PP-Dol)1. GDP-D-mannose + N,N'-Chitobiosyldiphosphodolichol <=> GDP + G00003 (R05972, EC 2.4.1.142). Catalysed by beta-1,4-mannosyltransferase: ALG1 (123783270).
(4) (GlcNAc)2 (Man)1 (PP-Dol)1 => (GlcNAc)2 (Man)2 (PP-Dol)1. GDP-D-mannose + G00003 <=> GDP + G00004 (R05973, EC 2.4.1.132). Catalysed by alpha-1,3/alpha-1,6-mannosyltransferase: ALG2 (123781131).
(5) (GlcNAc)2 (Man)2 (PP-Dol)1 => (GlcNAc)2 (Man)3 (PP-Dol)1. GDP-D-mannose + G00004 <=> GDP + G00005 (R06238, EC 2.4.1.257). Catalysed by alpha-1,3/alpha-1,6-mannosyltransferase: ALG2.
(6) (GlcNAc)2 (Man)3 (PP-Dol)1 => (GlcNAc)2 (Man)4 (PP-Dol)1. G00005 + GDP-D-mannose <=> G10526 + GDP (R06127, EC 2.4.1.131). Catalysed by alpha-1,2-mannosyltransferase: ALG11 (123791881).
(7) (GlcNAc)2 (Man)4 (PP-Dol)1 => (GlcNAc)2 (Man)5 (PP-Dol)1. G10526 + GDP-D-mannose <=> G00006 + GDP (R06128, EC 2.4.1.131). Catalysed by alpha-1,2-mannosyltransferase: ALG11.
(8) (GlcNAc)2 (Man)5 (PP-Dol)1 => (GlcNAc)2 (Man)6 (PP-Dol)1. Dolichyl phosphate D-mannose + G00006 <=> Dolichyl phosphate + G10595 (R06258, EC 2.4.1.258). Catalysed by alpha-1,3-mannosyltransferase: ALG3 (123778957).
(9) (GlcNAc)2 (Man)6 (PP-Dol)1 => (GlcNAc)2 (Man)7 (PP-Dol)1. Dolichyl phosphate D-mannose + G10595 <=> Dolichyl phosphate + G10596 (R06259, EC 2.4.1.259). Catalysed by alpha-1,2-mannosyltransferase: ALG9 (123792558).
(10) (GlcNAc)2 (Man)7 (PP-Dol)1 => (GlcNAc)2 (Man)8 (PP-Dol)1. Dolichyl phosphate D-mannose + G10596 <=> Dolichyl phosphate + G10597 (R06260, EC 2.4.1.260). Catalysed by alpha-1,6-mannosyltransferase: ALG12 (123803790).
(11) (GlcNAc)2 (Man)8 (PP-Dol)1 => (GlcNAc)2 (Man)9 (PP-Dol)1. Dolichyl phosphate D-mannose + G10597 <=> Dolichyl phosphate + G00007 (R06261, EC 2.4.1.261). Catalysed by alpha-1,2-mannosyltransferase: ALG9.
(12) From the substrate of step 1: Dolichyl phosphate => Dolichyl beta-D-glucosyl phosphate. UDP-glucose + Dolichyl phosphate <=> UDP + Dolichyl beta-D-glucosyl phosphate (R01005, EC 2.4.1.117). Catalysed by dolichyl-phosphate beta-glucosyltransferase: ALG5 (123791905).
(13) Dolichyl beta-D-glucosyl phosphate + (GlcNAc)2 (Man)9 (PP-Dol)1 => (Glc)1 (GlcNAc)2 (Man)9 (PP-Dol)1. Dolichyl D-glucosyl phosphate + G00007 <=> Dolichyl phosphate + G10598 (R06262, EC 2.4.1.267). Catalysed by alpha-1,3-glucosyltransferase: ALG6 (123795359).
(14) (Glc)1 (GlcNAc)2 (Man)9 (PP-Dol)1 => (Glc)2 (GlcNAc)2 (Man)9 (PP-Dol)1. Dolichyl D-glucosyl phosphate + G10598 <=> Dolichyl phosphate + G10599 (R06263, EC 2.4.1.265). Catalysed by alpha-1,3-glucosyltransferase: ALG8 (123804200).
(15) (Glc)2 (GlcNAc)2 (Man)9 (PP-Dol)1 => (Glc)3 (GlcNAc)2 (Man)9 (PP-Dol)1. Dolichyl D-glucosyl phosphate + G10599 <=> Dolichyl phosphate + G00008 (R06264, EC 2.4.1.256). Catalysed by alpha-1,2-glucosyltransferase: 123778865.

## N-glycan biosynthesis, complex type (module M00075, complete in this genome)
(1) (GlcNAc)3 (Man)5 (Asn)1 => (GlcNAc)3 (Man)3 (Asn)1. G00013 + 2 H2O <=> G00014 + 2 alpha-D-Mannose (R05984, EC 3.2.1.114). Catalysed by alpha-mannosidase II: MAN2A1 (123799253), MAN2A2 (123802468).
(2) (GlcNAc)3 (Man)3 (Asn)1 => (GlcNAc)4 (Man)3 (Asn)1. UDP-N-acetyl-D-glucosamine + G00014 <=> UDP + G00015 (R05985, EC 2.4.1.143). Catalysed by alpha-1,6-mannosyl-glycoprotein beta-1,2-N-acetylglucosaminyltransferase: MGAT2 (123793369).
(3) (GlcNAc)4 (Man)3 (Asn)1 => (GlcNAc)5 (Man)3 (Asn)1. UDP-N-acetyl-D-glucosamine + G00015 <=> UDP + G00019 (R05986, EC 2.4.1.144). Catalysed by beta-1,4-mannosyl-glycoprotein beta-1,4-N-acetylglucosaminyltransferase: MGAT3 (123780654).
(4) From the product of step 2: (GlcNAc)4 (Man)3 (Asn)1 => (GlcNAc)5 (Man)3 (Asn)1. UDP-N-acetyl-D-glucosamine + G00015 <=> UDP + G00020 (R05987, EC 2.4.1.145). Catalysed by alpha-1,3-mannosylglycoprotein beta-1,4-N-acetylglucosaminyltransferase A/B: MGAT4A (123776066), MGAT4B (123790489), MGAT4D (123793263).
(5) (GlcNAc)5 (Man)3 (Asn)1 => (GlcNAc)6 (Man)3 (Asn)1. UDP-N-acetyl-D-glucosamine + G00020 <=> UDP + G00021 (R05991, EC 2.4.1.155). Catalysed by alpha-1,3(6)-mannosylglycoprotein beta-1,6-N-acetyl-glucosaminyltransferase: MGAT5 (123782810); mannosyl alpha-1,6-glycoprotein beta-1,6-N-acetyl-glucosaminyltransferase, isozyme B: MGAT5B (123803131).
(6) (GlcNAc)6 (Man)3 (Asn)1 => (GlcNAc)7 (Man)3 (Asn)1. UDP-N-acetyl-D-glucosamine + G00021 <=> UDP + G00022 (R05992, EC 2.4.1.201). Catalysed by alpha-1,3-mannosylglycoprotein beta-1,4-N-acetylglucosaminyltransferase C: MGAT4C (123780946).
(7) From the product of step 2: (GlcNAc)4 (Man)3 (Asn)1 => Core fucose. GDP-L-fucose + G00015 <=> GDP + Core fucose (R05988, EC 2.4.1.68). Catalysed by glycoprotein 6-alpha-L-fucosyltransferase: FUT8 (123800648).
(8) Core fucose => (Gal)2 (GlcNAc)4 (LFuc)1 (Man)3 (Asn)1. 2 UDP-D-galactose + Core fucose <=> 2 UDP + G00017 (R05989, EC 2.4.1.38). Catalysed by beta-1,4-galactosyltransferase 1: B4GALT1 (123781319); beta-1,4-galactosyltransferase 2: B4GALT2 (123793792); beta-1,4-galactosyltransferase 3: 123777989, B4GALT3 (123783562).
(9) (Gal)2 (GlcNAc)4 (LFuc)1 (Man)3 (Asn)1 => DS 3. 2 CMP-N-acetylneuraminate + G00017 <=> 2 CMP + DS 3 (R05990, EC 2.4.3.1). Catalysed by beta-galactoside alpha-2,6-sialyltransferase (sialyltransferase 1): ST6GAL1 (123801285).

## N-glycan precursor trimming (module M00073, complete in this genome)
(1) (Glc)3 (GlcNAc)2 (Man)9 (Asn)1 => (Glc)2 (GlcNAc)2 (Man)9 (Asn)1. H2O + G00009 <=> beta-D-Glucose + G00171 (R05979, EC 3.2.1.106). Catalysed by mannosyl-oligosaccharide glucosidase: MOGS (123786071).
(2) (Glc)2 (GlcNAc)2 (Man)9 (Asn)1 => (Glc)1 (GlcNAc)2 (Man)9 (Asn)1. H2O + G00171 <=> D-Glucose + G00010 (R05980, EC 3.2.1.207). Catalysed by mannosyl-oligosaccharide alpha-1,3-glucosidase: GANAB (123789826).
(3) (Glc)1 (GlcNAc)2 (Man)9 (Asn)1 => (GlcNAc)2 (Man)9 (Asn)1. H2O + G00010 <=> D-Glucose + G00011 (R05981, EC 3.2.1.207). Catalysed by mannosyl-oligosaccharide alpha-1,3-glucosidase: GANAB.
(4) (GlcNAc)2 (Man)9 (Asn)1 => (GlcNAc)2 (Man)8 (Asn)1. H2O + G00011 <=> D-Mannose + G10694 (R06722, EC 3.2.1.209). Catalysed by endoplasmic reticulum Man9GlcNAc2 1,2-alpha-mannosidase: 123796283, MAN1B1 (123796320).
(5) (GlcNAc)2 (Man)8 (Asn)1 => (GlcNAc)2 (Man)5 (Asn)1. G10694 + 3 H2O <=> G00012 + 3 D-Mannose (R12479, EC 3.2.1.113). Catalysed by mannosyl-oligosaccharide alpha-1,2-mannosidase: MAN1C1 (123782331), MAN1A1 (123793002), MAN1A2 (123795015).

## Further reactions
- (Glc)3 (GlcNAc)2 (Man)9 (PP-Dol)1 + Protein asparagine => Dolichyl diphosphate + (Glc)3 (GlcNAc)2 (Man)9 (Asn)1. Protein asparagine + G00008 <=> Dolichyl diphosphate + G00009 (R05976, EC 2.4.99.18). Catalysed by dolichyl-diphosphooligosaccharide---protein glycosyltransferase subunit 4: OST4 (123799924); dolichyl-diphosphooligosaccharide---protein glycosyltransferase: STT3B (123778792), STT3A (123792710); dolichyl-diphosphooligosaccharide---protein glycosyltransferase subunit 1 (ribophorin I): RPN1 (123802005); dolichyl-diphosphooligosaccharide---protein glycosyltransferase subunit 2 (ribophorin II): RPN2 (123796965); dolichyl-diphosphooligosaccharide---protein glycosyltransferase subunit DAD1/OST2: DAD1 (123795806); dolichyl-diphosphooligosaccharide---protein glycosyltransferase subunit DDOST/WBP1: DDOST (123782136); dolichyl-diphosphooligosaccharide---protein glycosyltransferase subunit MAGT1/TUSC3: MAGT1 (123794871), TUSC3 (123800932); oligosaccharyltransferase complex subunit OSTC: OSTC (123793373); transmembrane protein 258: TMEM258 (123785123); dolichyl-diphosphooligosaccharide--protein glycosyltransferase subunit KCP2: KRTCAP2 (123783460).
- Dolichol => Dolichyl phosphate. CTP + Dolichol <=> CDP + Dolichyl phosphate (R01018, EC 2.7.1.108). Catalysed by dolichol kinase: DOLK (123775620).
- GDP-mannose + Dolichyl phosphate => Dolichyl phosphate D-mannose. GDP-mannose + Dolichyl phosphate <=> GDP + Dolichyl phosphate D-mannose (R01009, EC 2.4.1.83). Catalysed by dolichol-phosphate mannosyltransferase: DPM1 (123775934); dolichol phosphate-mannose biosynthesis regulatory protein: DPM2 (123775644); dolichol-phosphate mannosyltransferase subunit 3: DPM3 (123783468).
- (GlcNAc)2 (Man)5 (Asn)1 => (GlcNAc)3 (Man)5 (Asn)1. UDP-N-acetyl-D-glucosamine + G00012 <=> UDP + G00013 (R05983, EC 2.4.1.101). Catalysed by alpha-1,3-mannosyl-glycoprotein beta-1,2-N-acetylglucosaminyltransferase: MGAT1 (123780218).
- Dolichyl diphosphate => Dolichyl phosphate. Dolichyl diphosphate + H2O <=> Dolichyl phosphate + Orthophosphate (R01004, EC 3.6.1.43). Catalysed by dolichyldiphosphatase: DOLPP1 (123775729).
- Polyprenol => Dolichol. Dolichol + NADP+ <=> Polyprenol + NADPH + H+ (R12299, EC 1.3.1.94). Catalysed by 3-oxo-5-alpha-steroid 4-dehydrogenase 3 / polyprenol reductase: SRD5A3 (123804043).
- Polyprenol => ditrans,polycis-Polyprenal. Polyprenol + NAD+ <=> ditrans,polycis-Polyprenal + NADH + H+ (R13402, EC 1.1.1.441). Catalysed by polyprenol dehydrogenase [NAD(P)H]: DHRSX (123802743).
- ditrans,polycis-Polyprenal => Dolichal. Dolichal + NADP+ <=> ditrans,polycis-Polyprenal + NADPH + H+ (R13444, EC 1.3.1.94). Catalysed by 3-oxo-5-alpha-steroid 4-dehydrogenase 3 / polyprenol reductase: SRD5A3.
- Dolichal => Dolichol. Dolichol + NADP+ <=> Dolichal + NADPH + H+ (R13403, EC 1.1.1.441). Catalysed by polyprenol dehydrogenase [NAD(P)H]: DHRSX.

## Interactions and regulation (reference wiring, genes placed by orthology)
- Key: -> activation, -| inhibition, => induced expression, =| repressed expression, --- binding, -+- dissociation, ..> indirect effect, -/- lost interaction, ... state change.
- MAN1B1/123796283 [MAN1B] is linked to MAN1C1/MAN1A1/MAN1A2 (relation type not given)
- MAN1C1/MAN1A1/MAN1A2 is linked to MGAT1 (relation type not given)

## Other genes on the map
- ST6GAL2 (123775969): beta-galactoside alpha-2,6-sialyltransferase 2 isoform X1 [K00779; EC 2.4.3.1]

## Modules complete in this genome
- N-glycan precursor biosynthesis (M00055)
- N-glycosylation by oligosaccharyltransferase (M00072)
- N-glycan precursor trimming (M00073)
- N-glycan biosynthesis, complex type (M00075)
